Organism: Sulfitobacter marinus. Proteins placed by automatic annotation (unreviewed entries).

Sub-pathway: sirohydrochlorin from precorrin-2
Step 1 of 1: precorrin-2 dehydrogenase (EC 1.3.1.76). Genes: SAMN04488040_0577 (A0A1I6Q956), SAMN04488040_1105 (A0A1I6QZ82)
  precorrin-2 + NAD(+) = sirohydrochlorin + NADH + 2 H(+) [RHEA:15613]

Not placed at a step:
Other members. Genes: SAMN04488040_1925 (A0A1I6SXQ7)

Pathway: siroheme biosynthesis (porphyrin-containing compound metabolism) in Sulfitobacter marinus.
